AGORA2 Odoribacter splanchnicus ERR1204067: Aminosugar metabolism
Organism: Odoribacter splanchnicus ERR1204067
11 reactions and 17 genes.
Reactions are grouped by the subsystem they have in other AGORA2 strains.

1. Hexosaminidase (AHEXASE3), EC 3.2.1.52
   N,N-diacetylchitobiose + H2O ⇌ 2 N-acetyl-D-glucosamine  (cytoplasm)
   Genes: ERR1204067.contigs.RAST.CDS.3277 or ERR1204067.contigs.RAST.CDS.3276 or ERR1204067.contigs.RAST.CDS.1131
   MetaNetX MNXR5635

2. UDP-N-Acetylglucosamine Diphosphorylase (UAGDP), EC 2.7.7.23
   N-Acetyl-D-glucosamine 1-phosphate + H+ + UTP → Diphosphate + UDP-N-acetyl-alpha-D-glucosamine(2-)  (cytoplasm)
   MetaNetX MNXR105033

3. UDP-N-acetylglucosamine 2-epimerase (UAG2E), EC 5.1.3.14
   UDP-N-acetyl-alpha-D-glucosamine(2-) ⇌ UDP-N-acetyl-D-mannosamine  (cytoplasm)
   Genes: ERR1204067.contigs.RAST.CDS.91 or ERR1204067.contigs.RAST.CDS.312 or ERR1204067.contigs.RAST.CDS.3328
   MetaNetX MNXR55976

4. UDP-N-acetyl-D-glucosamine 2-epimerase (Hydrolysis) (UAG2EMA), EC 3.2.1.183, 5.1.3.14, 5.1.3.7
   H2O + UDP-N-acetyl-alpha-D-glucosamine(2-) ⇌ N-acetyl-D-mannosamine + H+ + UDP  (cytoplasm)
   Genes: ERR1204067.contigs.RAST.CDS.91 or ERR1204067.contigs.RAST.CDS.312 or ERR1204067.contigs.RAST.CDS.3328
   KEGG R00414; MetaNetX MNXR105025

5. N-acetylneuraminate synthase (ACNAMS), EC 2.5.1.56, 4.1.3.19
   N-acetyl-D-mannosamine + H2O + Phosphoenolpyruvate → N-acetylneuraminate + phosphate  (cytoplasm)
   Genes: ERR1204067.contigs.RAST.CDS.123
   MetaNetX MNXR26433

6. CMP Sialic Acid Synthase (CMPSAS), EC 2.7.7.43
   N-acetylneuraminate + CTP → CMP-N-acetyl-beta-neuraminate(2-) + Diphosphate  (cytoplasm)
   Genes: ERR1204067.contigs.RAST.CDS.122
   MetaNetX MNXR68555

7. UDP-N-Acetylglucosamine 4-Epimerase (UAG4E), EC 5.1.3.7
   UDP-N-acetyl-alpha-D-glucosamine(2-) ⇌ UDP-N-acetyl-D-galactosamine(2-)  (cytoplasm)
   Genes: ERR1204067.contigs.RAST.CDS.2963 or ERR1204067.contigs.RAST.CDS.705 or ERR1204067.contigs.RAST.CDS.2681 or ERR1204067.contigs.RAST.CDS.62
   MetaNetX MNXR55978

8. UDP-N-acetylglucosamine acyltransferase (UAGAAT), EC 2.3.1.129
   (R)-3-Hydroxytetradecanoyl-[acyl-carrier protein] + UDP-N-acetyl-alpha-D-glucosamine(2-) ⇌ acyl carrier protein + UDP-3-O-(3-hydroxytetradecanoyl)-N-acetylglucosamine  (cytoplasm)
   Genes: ERR1204067.contigs.RAST.CDS.1328 or ERR1204067.contigs.RAST.CDS.1439
   MetaNetX MNXR38095

9. UDP-N-acetylglucosamine 1-carboxyvinyltransferase (EC 2.5.1.7) (UAGCVT_r)
   Phosphoenolpyruvate + UDP-N-acetyl-alpha-D-glucosamine(2-) ⇌ phosphate + UDP-N-acetyl-3-O-(1-carboxyvinyl)-D-glucosamine  (cytoplasm)
   Genes: ERR1204067.contigs.RAST.CDS.3415
   MetaNetX MNXR55980

10. Glucosamine-6-Phosphate Deaminase (G6PDA), EC 3.5.99.6
   D-Glucosamine 6-phosphate + H2O → D-Fructose 6-phosphate + Ammonium  (cytoplasm)
   Genes: ERR1204067.contigs.RAST.CDS.3076
   Rhea 12175; KEGG R00765; MetaNetX MNXR99905

11. Glutamine-Fructose-6-Phosphate Transaminase (GF6PTA), EC 2.6.1.16
   D-Fructose 6-phosphate + L-glutamine → D-Glucosamine 6-phosphate + L-glutamate  (cytoplasm)
   Genes: ERR1204067.contigs.RAST.CDS.3620
   MetaNetX MNXR100107